# Biosynthesis of various antibiotics - Staphylococcus arlettae
KEGG pathway sarl00998
Organism: Staphylococcus arlettae (Prokaryotes > Bacteria > Bacilli > Staphylococcus)
Projected from a reference pathway through KEGG orthologs, so not all of it need apply to this organism.
Class: Metabolism > Biosynthesis of other secondary metabolites

[Reactions]
- Anthraniloyl-CoA => 2-Methylquinolin-4-ol. Anthraniloyl-CoA + 2 Malonyl-CoA <=> 2-Methylquinolin-4-ol + 3 CO2 + 3 CoA (R12049, EC 2.3.1.-). Catalysed by acyl carrier protein: acpP (SAP2_16120).
- O-Phospho-L-serine => N-[(2S)-2-Amino-2-carboxyethyl]-L-glutamate. O-Phospho-L-serine + L-Glutamate <=> N-[(2S)-2-Amino-2-carboxyethyl]-L-glutamate + Orthophosphate (R11705, EC 2.5.1.140). Catalysed by N-(2-amino-2-carboxyethyl)-L-glutamate synthase: sbnA (SAP2_02030).
- N-[(2S)-2-Amino-2-carboxyethyl]-L-glutamate => L-2,3-Diaminopropanoate. N-[(2S)-2-Amino-2-carboxyethyl]-L-glutamate + NAD+ + H2O <=> 2-Oxoglutarate + L-2,3-Diaminopropanoate + NADH + H+ (R11655, EC 1.5.1.51). Catalysed by N-[(2S)-2-amino-2-carboxyethyl]-L-glutamate dehydrogenase: SAP2_02040.
